FMN biosynthesis in Microbulbifer aggregans

Class: Cofactor biosynthesis. Proteins placed by automatic annotation (unreviewed entries).

Sub-pathway: FMN from riboflavin (ATP route)
Step 1 of 1: riboflavin kinase (EC 2.7.1.26); FAD synthase (EC 2.7.7.2). Genes: ribF (AUP74_01429, A0A1C9W6V9)
  riboflavin + ATP = FMN + ADP + H(+) [RHEA:14357]
  FMN + ATP + H(+) = FAD + diphosphate [RHEA:17237]
